Pathway: Oxidative phosphorylation - Solanum verrucosum
KEGG pathway sver00190
Organism: Solanum verrucosum (Eukaryotes > Plants > Eudicots > Nightshade family)
The steps and any description are KEGG's general ones. This genome's genes are matched to them by orthology.
Only part of this genome's gene assignments is listed here.
Class: Metabolism > Energy metabolism

[Reactions]
- Ubiquinone + NADH + H+ => Ubiquinol + NAD+. Ubiquinone + NADH + H+ + 4 H+ <=> Ubiquinol + NAD+ + 4 H+ (R11945, EC 7.1.1.2). Catalysed by NADH dehydrogenase (ubiquinone) Fe-S protein 1: 125836875; NADH dehydrogenase (ubiquinone) flavoprotein 1: 125810681; NADH dehydrogenase (ubiquinone) flavoprotein 2: 125813110; NAD(P)H-quinone oxidoreductase subunit 6: 125834488; NAD(P)H-quinone oxidoreductase subunit K: 125819781.

[Other genes on the map]
- 125828366: F-type H+-transporting ATPase subunit c [K02110]
- 125811388: F-type H+/Na+-transporting ATPase subunit alpha [K02111; EC 7.1.2.2, 7.2.2.1]
- 125820202: F-type H+-transporting ATPase subunit delta [K02113]
- 125832120: F-type H+-transporting ATPase subunit gamma [K02136]
- 125833655: F-type H+-transporting ATPase subunit O [K02137]
- 125832976: ATP synthase subunit d, mitochondrial-like [K02138]
- 125841030: V-type H+-transporting ATPase subunit d [K02146]
- 125813837: V-type H+-transporting ATPase subunit C [K02148]
- 125833740: V-type H+-transporting ATPase subunit D [K02149]
- 125836680: V-type H+-transporting ATPase subunit F [K02151]
- 125827719: V-type proton ATPase subunit c2 [K02155]
- 125833693: heme o synthase [K02257; EC 2.5.1.141]
- 125829838: cytochrome c oxidase assembly protein subunit 11 [K02258]
- 125824559: cytochrome c oxidase subunit 6b-2 [K02267]
- 125821995: NADH dehydrogenase (ubiquinone) Fe-S protein 4 [K03937]
- 125835957: NADH dehydrogenase (ubiquinone) Fe-S protein 5 [K03938]
- 125813959: NADH dehydrogenase (ubiquinone) Fe-S protein 6 [K03939]
- 125840056: NADH dehydrogenase (ubiquinone) 1 alpha subcomplex subunit 1 [K03945]
- 125826507: NADH dehydrogenase (ubiquinone) 1 alpha subcomplex subunit 8 [K03952]
- 125808972: NADH dehydrogenase (ubiquinone) 1 alpha subcomplex subunit 9 [K03953]
- 125821042: acyl carrier protein 1, mitochondrial [K03955]
- 125818971: NADH dehydrogenase (ubiquinone) 1 beta subcomplex subunit 7 [K03963]
- 125815959: NADH dehydrogenase (ubiquinone) 1 beta subcomplex subunit 9 [K03965]
- 125812170: NADH dehydrogenase (ubiquinone) 1 beta subcomplex subunit 10 [K03966]
- 125813952: NADH dehydrogenase (ubiquinone) 1 alpha subcomplex subunit 12 [K11352]
- 125808890: NADH dehydrogenase (ubiquinone) 1 alpha subcomplex subunit 13 [K11353]
